miR-targeted genes in squamous cell
Mus musculus pathway, WikiPathways WP2006
This pathway was inferred from Homo sapiens pathway WP2006.gpml (WP2006_r135703) with a 92.0% conversion rate.
Classified as: microRNA pathway

This catalogue pathway was created using the database from "http://diana.cslab.ece.ntua.gr/tarbase/" with exclusions based on evidance type. This pathway only incldes miR targeted genes expressed in Muscle cells. This pathway is meant for data mapping.

Interactions:
- Mir155 -> (Met, Ube2j1, Atp6v1c1, Rab34, Txnrd1, BET1, Cbfb, Hsd17b12, Cul4b, Arfip1, Picalm, Sdcbp, Podxl, Tbca, Dnajb1, Tram1, Dhx40, Smad1, Fmnl2, Mpzl1, Sh3bp4, Syne2, Rai14, Rheb)
- (Mir1a-1, MIR1-2) -> (Golga7, Srsf9, Tpm1, Picalm, Pwp1, Pom121, Arf4, ANXA2, Dnajb1, Nrp1, Axl, Pdlim7, Mov10, Anp32b, Thbs1, Met, Adar, Sh3bgrl3, Pnp, Anpep, Mrc2, Ap3d1, PTMA, Arcn1, Tpm3, Ywhaq)
- (MIR16-1, Mir16-2) -> (Hmox1, Pnp, Galnt7, Tpm3, Gm20431, Fndc3b, Srprb, Fgf2, Gm20671, Lamtor5, Gfpt1, Slc38a1, Rtn4, Mrpl20, Sptlc1, Lamc1, Tmem43, Slc12a2, Rars (Rars1))
- MIRLET7B -> (Mrps33, Commd9, Dhx57, Arxes2, Nedd4, Polr2c, Fndc3a, Thbs1, PPP1R7, Hmga1b, Pom121, Gys1, Atp6v1f, Sigmar1, Ciao2a, Csde1, Pxdn, Chmp2a, Pold2, Akap8)
- (Mir30a, Mir30b, Mir30c-1, Mir30c-2, Mir30d, MIR30E) -> (Tmem59, Cbfb, Tmed7, Slc4a10, Met, Pnp, Poglut3, Gnai2, Ncl (Nucleolin), Hnrnpm, Slc38a1, Atrx, Tmed2, Atp2a2, Idh1, Anpep, Sec23a, Cpne8, P4ha2, Slc38a2, Galnt1, Prpf40a, Tnfrsf22, Galnt7, Ap2a1, Tmed10)
- Mir21a -> (Tpm1, Pdcd4)
- (MIR124-1, Mir124a-2, Mir124a-3) -> Ctdsp1
- (Mir23a, Mir23b) -> Hes1
- (Mir133a-1, Mir133a-2) -> Pkm
- (Mir26a-1, Mir26a-2) -> Smad1
- Mir133b -> Pkm
- (MIR196A1, Mir196a-2, Mir196b) -> Hoxa7
- Mir29c -> Lamc1
- Mir30a -> (Thbs1, Vezt, Tuba1a)
- (Mir199a-1, Mir199a-2) -> Met
- (MIR124-1, Mir124a-2, Mir124a-3) -> (Mtpn, Elovl5, Magt1, Lamc1, Atp6v0e, Acaa2, Gas2l1)
- (Mirlet7a-1, MIRLET7A2, MIRLET7A3) -> Nf2
- Mir103-1 -> Fbxw11
- Mir20a -> Tgfbr2
- Mir34a -> E2f3
- Mir126a -> Vcam1
- MIRLET7B -> Mtpn
- Mir375 -> (Adipor2, Mtpn)
- Mir370 -> Map3k8

Genes and proteins (155): Golga7, Srsf9, Mrps33, Hmox1, Tmem59, Hes1, Smad1, Met, Pnp, Tpm1, Galnt7, Ube2j1, Atp6v1c1, Commd9, Rab34, E2f3, Cbfb, Txnrd1, Picalm, Tpm3, Mir20a, Bet1, Tmed7, Lamc1, Slc4a10, Hsd17b12, Pwp1, Pom121, Cul4b, Dhx57, Gm20431, Fbxw11, Mir375, Arxes2, Nedd4, Thbs1, Poglut3, Gnai2, Mirlet7b, Map3k8, Nucleolin, Arf4, Ctdsp1, Hnrnpm, Slc38a1, Atrx, Arfip1, Tmed2, Atp2a2, Polr2c, Anxa2, Sdcbp, Fndc3a, Dnajb1, Vcam1, Nrp1, Ppp1r7, Idh1, Adipor2, Hmga1b, Fndc3b, Srprb, Fgf2, Podxl, Axl, Anpep, Pdlim7, Mtpn, Gys1, Elovl5, Mir126a, Pkm, Sec23a, Pdcd4, Mov10, Gm20671, Anp32b, Cpne8, P4ha2, Adar, Magt1, Nf2, Tbca, Lamtor5, Atp6v1f, Slc38a2, Galnt1, Tram1, Prpf40a, Tnfrsf22, Gfpt1, Tgfbr2, Atp6v0e, Dhx40, Sigmar1, Vezt, Acaa2, Rtn4, Mrpl20, Sh3bgrl3, Ciao2a, Tuba1a, Sptlc1, Ap2a1, Tmem43, Mrc2, Ap3d1, Csde1, Pxdn, Chmp2a, Fmnl2, Pold2, Ptma, Mir370, Arcn1, Akap8, Mpzl1, Gas2l1, Sh3bp4, Syne2, Ywhaq, Slc12a2, Hoxa7, Rai14, Rheb, Tmed10, Rars1, Mirlet7a-1, Mir155, Mir16-1, Mir16-2, Mir1a-1, Mir30a, Mir30b, Mir30c-1, Mir30c-2, Mir30d, Mir30e, Mir103-1, Mir124a-2, Mir124a-3, Mir21a, Mir23a, Mir23b, Mir26a-1, Mir26a-2, Mir29c, Mir34a, Mir199a-1, Mir199a-2, Mir196a-2, Mir196b, Mir133b, Mir133a-1, Mir133a-2

References:
- Skoufos G et al. (2024) TarBase-v9.0 extends experimentally supported miRNA-gene interactions to cell-types and virally encoded miRNAs. Nucleic Acids Res. PMID 37986224